Plant reproduction > flowering > flowering modulation > FRI-C transcription effector complex > component FES1
Beta vulgaris subsp. vulgaris, MapMan bin assignment (MapMan store resource 534)

Identifier: 28.1.3.4.4
Parent bin: Plant reproduction > flowering > flowering modulation > FRI-C transcription effector complex

Genes assigned to this bin (3):
- bv8_182710_pxhe
- bv6_132950_zmxt
- bv5_123810_ftie
